One subsystem of EMBL GEMs Campylobacter volucris LMG 24379, a genome-scale metabolic model of Campylobacter volucris LMG 24379: 4 reactions and 3 genes.
The model file names no subsystems; reactions are grouped by the subsystem or pathway that their identifiers have in BiGG, VMH, KEGG or MetaCyc, so a group may be only a fragment of its pathway.

1. Glutaminase, EC 6.3.5.5
   L-Glutamine + H2O → L-Glutamate + Ammonium  (periplasm)
   Genes: WP_084059191.1

2. Glutamine synthetase, EC 6.3.1.2
   ATP + L-Glutamate + Ammonium → ADP + L-Glutamine + H+ + Phosphate  (cytosol)
   Genes: glnA

3. Glutaminase, EC 6.3.5.5
   L-Glutamine + H2O → L-Glutamate + Ammonium  (cytosol)
   Genes: WP_084059191.1

4. Glutamate Decarboxylase, EC 4.1.1.15
   L-Glutamate + H+ → 4-Aminobutanoate + CO2  (cytosol)
   Genes: speA

Subsystem: Glutamate metabolism